Organism: Vibrio renipiscarius. Proteins placed by automatic annotation (unreviewed entries).

Sub-pathway: 7,8-dihydroneopterin triphosphate from GTP
Step 1 of 1: GTP cyclohydrolase I (EC 3.5.4.16). Genes: folE (OJ16_14110, A0A0C2NSA8)
  GTP + H2O = 7,8-dihydroneopterin 3'-triphosphate + formate + H(+) [RHEA:17473]

Pathway: 7,8-dihydroneopterin triphosphate biosynthesis (cofactor biosynthesis) in Vibrio renipiscarius.
